Lysine biosynthesis - Palaeococcus pacificus
KEGG pathway ppac00300
Organism: Palaeococcus pacificus (Prokaryotes > Archaea > Methanobacteriota > Palaeococcus)
The steps and any description are KEGG's general ones. This genome's genes are matched to them by orthology.
Class: Metabolism > Amino acid metabolism

Reactions
2-Oxoadipate <=> L-2-Aminoadipate. L-2-Aminoadipate + 2-Oxoglutarate <=> 2-Oxoadipate + L-Glutamate (R01939, EC 2.6.1.39). Catalysed by 2-aminoadipate transaminase: PAP_04820.
L-Aspartate 4-semialdehyde => (2S,4S)-4-Hydroxy-2,3,4,5-tetrahydrodipicolinate. L-Aspartate 4-semialdehyde + Pyruvate <=> (2S,4S)-4-Hydroxy-2,3,4,5-tetrahydrodipicolinate + H2O (R10147, EC 4.3.3.7). Catalysed by 4-hydroxy-tetrahydrodipicolinate synthase: PAP_03640, PAP_05760.
N-Succinyl-LL-2,6-diaminoheptanedioate => LL-2,6-Diaminoheptanedioate. N-Succinyl-LL-2,6-diaminoheptanedioate + H2O <=> Succinate + LL-2,6-Diaminoheptanedioate (R02734, EC 3.5.1.18). Catalysed by succinyl-diaminopimelate desuccinylase: PAP_04190, PAP_05045.
L-Homoserine <=> L-Aspartate 4-semialdehyde. L-Homoserine + NAD+ <=> L-Aspartate 4-semialdehyde + NADH + H+ (R01773, EC 1.1.1.3). Catalysed by homoserine dehydrogenase: PAP_03820.
L-Homoserine <=> L-Aspartate 4-semialdehyde. L-Homoserine + NADP+ <=> L-Aspartate 4-semialdehyde + NADPH + H+ (R01775, EC 1.1.1.3). Catalysed by homoserine dehydrogenase: PAP_03820.
